Nutrient uptake > metal homeostasis > iron > chelation-based strategy uptake > phytosiderophore biosynthesis
Capsicum annuum, MapMan bin assignment (PLAZA 5.0)

Identifier: 25.4.2.2.1
Parent bin: Nutrient uptake > metal homeostasis > iron > chelation-based strategy uptake
Child terms with annotated genes: Nutrient uptake > metal homeostasis > iron > chelation-based strategy uptake > phytosiderophore biosynthesis > nicotianamine synthase (2)

Nutrient uptake > metal homeostasis > iron > chelation-based strategy uptake > phytosiderophore biosynthesis > nicotianamine synthase (2):
- CAN.G1076.5
- CAN.G1076.4
